16S rRNA modification in Duodenibacillus massiliensis

Genome GCF_928721995.1 (Betaproteobacteria); 11 of 16 orthologous groups present.

- RsmA, 16S rRNA A1518 and A1519 N6-dimethyltransferase RsmA/KsgA/DIM1 (COG0030; EC 2.1.1.182): NXF97_RS05115 (WP_074009688.1, 276 aa)
- RsmB, 16S rRNA C967 or C1407 C5-methylase, RsmB/RsmF family (COG0144; EC 2.1.1.176): NXF97_RS01335 (WP_274956175.1, 519 aa), NXF97_RS06775 (WP_074008567.1, 436 aa)
- RsmD, 16S rRNA G966 N2-methylase RsmD (COG0742; EC 2.1.1.171): NXF97_RS07150 (WP_274955561.1, 231 aa)
- RsmE, 16S rRNA U1498 N3-methylase RsmE (COG1385; EC 2.1.1.193): NXF97_RS03850 (WP_274956526.1, 248 aa)
- RsmG, 16S rRNA G527 N7-methylase RsmG (COG0357; EC 2.1.1.170): NXF97_RS06560 (WP_074008540.1, 215 aa)
- RmsH, 16S rRNA C1402 N4-methylase RsmH (COG0275; EC 2.1.1.199): NXF97_RS04255 (WP_022373859.1, 331 aa)
- RsmI, 16S rRNA C1402 (ribose-2'-O) methylase RsmI (COG0313; EC 2.1.1.198): NXF97_RS02770 (WP_274956397.1, 246 aa), NXF97_RS05745 (WP_274955438.1, 319 aa)
- RimM, 16S rRNA maturation factor RimM (COG0806): NXF97_RS10360 (WP_022372863.1, 181 aa)
- RsuA, 16S rRNA U516 or 23S rRNA U2605 pseudouridylate synthase RsuA (COG1187; EC 5.4.99.19): NXF97_RS04515 (WP_274956602.1, 300 aa), NXF97_RS06715 (WP_274955520.1, 235 aa), NXF97_RS09725 (WP_274955840.1, 596 aa)
- YbeY, 16S rRNA maturation RNase YbeY (COG0319): NXF97_RS04295 (WP_235836802.1, 127 aa)
- RlmE, 16S rRNA U1369 methylase RlmE/FtsJ (COG0293): NXF97_RS08260 (WP_274955697.1, 220 aa)
Not found in this genome: RsmC (COG2813), IMP4 (COG2136), Nop10 (COG2260), Tsr3 (COG2042), GAR1 (COG3277)
